Organism: Oryza alta
Source: MapMan bin assignment (PLAZA 5.0)

Genes assigned to this bin (4):
GWHGAZTO053088, GWHGAZTO085060, GWHGAZTO036127, GWHGAZTO041438

MapMan bin: Nutrient uptake > phosphorus assimilation > phosphate homeostasis > E2 ubiquitin-conjugating protein (PHO2)
Identifier: 25.3.3.1
Parent bin: Nutrient uptake > phosphorus assimilation > phosphate homeostasis
